Glutathione metabolism in Bordetella flabilis

Class: Sulfur metabolism. Proteins placed by automatic annotation (unreviewed entries).

Member: glutathione gamma-glutamate hydrolase (EC 3.4.19.13); gamma-glutamyltransferase (EC 2.3.2.2). Genes: BAU07_14775 (A0A193GF08), BAU07_12940 (A0A193GF12)
  an S-substituted glutathione + H2O = an S-substituted L-cysteinylglycine + L-glutamate [RHEA:59468]
  glutathione + H2O = L-cysteinylglycine + L-glutamate [RHEA:28807]
  an N-terminal (5-L-glutamyl)-[peptide] + an alpha-amino acid = 5-L-glutamyl amino acid + an N-terminal L-alpha-aminoacyl-[peptide] [RHEA:23904]
